# gene29562-v1.0-hybrid targets

Organism: Fragaria vesca
Source: PlantRegMap
Method: promoter scan with the factor's binding motif, no further support

Genes with the motif in their promoter (789):
gene24262-v1.0-hybrid gene12999-v1.0-hybrid gene01608-v1.0-hybrid gene10434-v1.0-hybrid gene23339-v1.0-hybrid gene22033-v1.0-hybrid gene02016-v1.0-hybrid gene16877-v1.0-hybrid gene07766-v1.0-hybrid gene22688-v1.0-hybrid gene15435-v1.0-hybrid gene15275-v1.0-hybrid gene25497-v1.0-hybrid gene18741-v1.0-hybrid gene17862-v1.0-hybrid gene14984-v1.0-hybrid gene21586-v1.0-hybrid gene05125-v1.0-hybrid gene13803-v1.0-hybrid gene01949-v1.0-hybrid gene35175-v1.0-hybrid gene28084-v1.0-hybrid gene25992-v1.0-hybrid gene01902-v1.0-hybrid gene11739-v1.0-hybrid
gene27715-v1.0-hybrid gene02224-v1.0-hybrid gene02023-v1.0-hybrid gene00257-v1.0-hybrid gene34158-v1.0-hybrid gene11771-v1.0-hybrid gene31911-v1.0-hybrid gene29938-v1.0-hybrid gene25602-v1.0-hybrid gene02698-v1.0-hybrid gene25067-v1.0-hybrid gene35124-v1.0-hybrid gene27830-v1.0-hybrid gene24291-v1.0-hybrid gene25324-v1.0-hybrid gene27227-v1.0-hybrid gene12732-v1.0-hybrid gene22394-v1.0-hybrid gene14066-v1.0-hybrid gene09978-v1.0-hybrid gene08459-v1.0-hybrid gene23668-v1.0-hybrid gene30520-v1.0-hybrid gene00308-v1.0-hybrid gene18390-v1.0-hybrid
gene10838-v1.0-hybrid gene16940-v1.0-hybrid gene30058-v1.0-hybrid gene28811-v1.0-hybrid gene01018-v1.0-hybrid gene26102-v1.0-hybrid gene28644-v1.0-hybrid gene05726-v1.0-hybrid gene30095-v1.0-hybrid gene09497-v1.0-hybrid gene19838-v1.0-hybrid gene34755-v1.0-hybrid gene02169-v1.0-hybrid gene10435-v1.0-hybrid gene15929-v1.0-hybrid gene17682-v1.0-hybrid gene09503-v1.0-hybrid gene25575-v1.0-hybrid gene02430-v1.0-hybrid gene34408-v1.0-hybrid gene24563-v1.0-hybrid gene01799-v1.0-hybrid gene09943-v1.0-hybrid gene34267-v1.0-hybrid gene00528-v1.0-hybrid
gene01951-v1.0-hybrid gene26738-v1.0-hybrid gene27641-v1.0-hybrid gene20025-v1.0-hybrid gene05015-v1.0-hybrid gene15491-v1.0-hybrid gene04285-v1.0-hybrid gene24633-v1.0-hybrid gene05311-v1.0-hybrid gene30983-v1.0-hybrid gene27745-v1.0-hybrid gene27747-v1.0-hybrid gene08524-v1.0-hybrid gene05580-v1.0-hybrid gene28144-v1.0-hybrid gene12467-v1.0-hybrid gene16296-v1.0-hybrid gene22710-v1.0-hybrid gene28832-v1.0-hybrid gene24123-v1.0-hybrid gene26228-v1.0-hybrid gene25366-v1.0-hybrid gene03020-v1.0-hybrid gene04999-v1.0-hybrid gene27342-v1.0-hybrid
gene00933-v1.0-hybrid gene01800-v1.0-hybrid gene27055-v1.0-hybrid gene21039-v1.0-hybrid gene24261-v1.0-hybrid gene11892-v1.0-hybrid gene11639-v1.0-hybrid gene00582-v1.0-hybrid gene22824-v1.0-hybrid gene14383-v1.0-hybrid gene24025-v1.0-hybrid gene19833-v1.0-hybrid gene27357-v1.0-hybrid gene20246-v1.0-hybrid gene34916-v1.0-hybrid gene34050-v1.0-hybrid gene16653-v1.0-hybrid gene22596-v1.0-hybrid gene01714-v1.0-hybrid gene25066-v1.0-hybrid gene00752-v1.0-hybrid gene26376-v1.0-hybrid gene00809-v1.0-hybrid gene31850-v1.0-hybrid gene31343-v1.0-hybrid
gene16440-v1.0-hybrid gene20016-v1.0-hybrid gene17450-v1.0-hybrid gene28223-v1.0-hybrid gene09319-v1.0-hybrid gene08662-v1.0-hybrid gene04179-v1.0-hybrid gene19842-v1.0-hybrid gene14263-v1.0-hybrid gene01007-v1.0-hybrid gene18576-v1.0-hybrid gene20561-v1.0-hybrid gene27543-v1.0-hybrid gene11957-v1.0-hybrid gene06066-v1.0-hybrid gene29488-v1.0-hybrid gene15001-v1.0-hybrid gene31622-v1.0-hybrid gene31575-v1.0-hybrid gene12113-v1.0-hybrid gene17735-v1.0-hybrid gene01026-v1.0-hybrid gene34897-v1.0-hybrid gene31143-v1.0-hybrid gene01097-v1.0-hybrid
gene02508-v1.0-hybrid gene03359-v1.0-hybrid gene03879-v1.0-hybrid gene10120-v1.0-hybrid gene09141-v1.0-hybrid gene03414-v1.0-hybrid gene07774-v1.0-hybrid gene21141-v1.0-hybrid gene18318-v1.0-hybrid gene13798-v1.0-hybrid gene24168-v1.0-hybrid gene04361-v1.0-hybrid gene04812-v1.0-hybrid gene13251-v1.0-hybrid gene26518-v1.0-hybrid gene26106-v1.0-hybrid gene27430-v1.0-hybrid gene24342-v1.0-hybrid gene28020-v1.0-hybrid gene12334-v1.0-hybrid gene20429-v1.0-hybrid gene20169-v1.0-hybrid gene17425-v1.0-hybrid gene33925-v1.0-hybrid gene15324-v1.0-hybrid
gene16978-v1.0-hybrid gene07337-v1.0-hybrid gene13223-v1.0-hybrid gene00381-v1.0-hybrid gene11741-v1.0-hybrid gene29804-v1.0-hybrid gene05227-v1.0-hybrid gene06068-v1.0-hybrid gene20695-v1.0-hybrid gene14103-v1.0-hybrid gene00675-v1.0-hybrid gene31845-v1.0-hybrid gene28016-v1.0-hybrid gene27776-v1.0-hybrid gene11437-v1.0-hybrid gene19832-v1.0-hybrid gene22134-v1.0-hybrid gene14259-v1.0-hybrid gene08066-v1.0-hybrid gene32602-v1.0-hybrid gene00911-v1.0-hybrid gene11962-v1.0-hybrid gene17683-v1.0-hybrid gene20741-v1.0-hybrid gene29244-v1.0-hybrid
gene21571-v1.0-hybrid gene29668-v1.0-hybrid gene01604-v1.0-hybrid gene12861-v1.0-hybrid gene05380-v1.0-hybrid gene12923-v1.0-hybrid gene05108-v1.0-hybrid gene10245-v1.0-hybrid gene18004-v1.0-hybrid gene04836-v1.0-hybrid gene12022-v1.0-hybrid gene30080-v1.0-hybrid gene01787-v1.0-hybrid gene07439-v1.0-hybrid gene23754-v1.0-hybrid gene22403-v1.0-hybrid gene32694-v1.0-hybrid gene07725-v1.0-hybrid gene02566-v1.0-hybrid gene01449-v1.0-hybrid gene28009-v1.0-hybrid gene33938-v1.0-hybrid gene08177-v1.0-hybrid gene29845-v1.0-hybrid gene12278-v1.0-hybrid
gene24222-v1.0-hybrid gene05515-v1.0-hybrid gene15711-v1.0-hybrid gene03106-v1.0-hybrid gene06557-v1.0-hybrid gene15672-v1.0-hybrid gene27231-v1.0-hybrid gene31432-v1.0-hybrid gene02088-v1.0-hybrid gene03083-v1.0-hybrid gene07712-v1.0-hybrid gene26954-v1.0-hybrid gene09224-v1.0-hybrid gene18647-v1.0-hybrid gene05994-v1.0-hybrid gene34370-v1.0-hybrid gene23371-v1.0-hybrid gene17432-v1.0-hybrid gene12248-v1.0-hybrid gene14637-v1.0-hybrid gene05870-v1.0-hybrid gene30106-v1.0-hybrid gene14188-v1.0-hybrid gene10845-v1.0-hybrid gene05421-v1.0-hybrid
gene12034-v1.0-hybrid gene13250-v1.0-hybrid gene02093-v1.0-hybrid gene07039-v1.0-hybrid gene20955-v1.0-hybrid gene01764-v1.0-hybrid gene05112-v1.0-hybrid gene25854-v1.0-hybrid gene26583-v1.0-hybrid gene02682-v1.0-hybrid gene20153-v1.0-hybrid gene10500-v1.0-hybrid gene06047-v1.0-hybrid gene15722-v1.0-hybrid gene33937-v1.0-hybrid gene33993-v1.0-hybrid gene01811-v1.0-hybrid gene34907-v1.0-hybrid gene02283-v1.0-hybrid gene14135-v1.0-hybrid gene35207-v1.0-hybrid gene03354-v1.0-hybrid gene14707-v1.0-hybrid gene14993-v1.0-hybrid gene01055-v1.0-hybrid
gene07376-v1.0-hybrid gene02260-v1.0-hybrid gene32194-v1.0-hybrid gene01676-v1.0-hybrid gene09115-v1.0-hybrid gene28114-v1.0-hybrid gene00232-v1.0-hybrid gene20142-v1.0-hybrid gene24814-v1.0-hybrid gene30585-v1.0-hybrid gene08351-v1.0-hybrid gene13100-v1.0-hybrid gene27542-v1.0-hybrid gene11819-v1.0-hybrid gene09635-v1.0-hybrid gene27444-v1.0-hybrid gene23168-v1.0-hybrid gene16822-v1.0-hybrid gene18381-v1.0-hybrid gene20661-v1.0-hybrid gene06632-v1.0-hybrid gene24126-v1.0-hybrid gene16742-v1.0-hybrid gene12495-v1.0-hybrid gene24999-v1.0-hybrid
gene14226-v1.0-hybrid gene03052-v1.0-hybrid gene12513-v1.0-hybrid gene21272-v1.0-hybrid gene22360-v1.0-hybrid gene22788-v1.0-hybrid gene26787-v1.0-hybrid gene13797-v1.0-hybrid gene34210-v1.0-hybrid gene09100-v1.0-hybrid gene25262-v1.0-hybrid gene15131-v1.0-hybrid gene18357-v1.0-hybrid gene00645-v1.0-hybrid gene28777-v1.0-hybrid gene14125-v1.0-hybrid gene26990-v1.0-hybrid gene07613-v1.0-hybrid gene24729-v1.0-hybrid gene11103-v1.0-hybrid gene01762-v1.0-hybrid gene10083-v1.0-hybrid gene29637-v1.0-hybrid gene25622-v1.0-hybrid gene03138-v1.0-hybrid
gene27127-v1.0-hybrid gene24919-v1.0-hybrid gene20207-v1.0-hybrid gene14614-v1.0-hybrid gene21919-v1.0-hybrid gene28151-v1.0-hybrid gene15631-v1.0-hybrid gene26229-v1.0-hybrid gene03959-v1.0-hybrid gene05091-v1.0-hybrid gene00734-v1.0-hybrid gene20581-v1.0-hybrid gene02241-v1.0-hybrid gene01950-v1.0-hybrid gene18478-v1.0-hybrid gene20033-v1.0-hybrid gene26975-v1.0-hybrid gene07375-v1.0-hybrid gene19950-v1.0-hybrid gene24343-v1.0-hybrid gene23812-v1.0-hybrid gene19049-v1.0-hybrid gene31929-v1.0-hybrid gene06306-v1.0-hybrid gene11095-v1.0-hybrid
gene06487-v1.0-hybrid gene03977-v1.0-hybrid gene24674-v1.0-hybrid gene20958-v1.0-hybrid gene17058-v1.0-hybrid gene21712-v1.0-hybrid gene20580-v1.0-hybrid gene04963-v1.0-hybrid gene31414-v1.0-hybrid gene09823-v1.0-hybrid gene10993-v1.0-hybrid gene25233-v1.0-hybrid gene04489-v1.0-hybrid gene14724-v1.0-hybrid gene15006-v1.0-hybrid gene24991-v1.0-hybrid gene28235-v1.0-hybrid gene17433-v1.0-hybrid gene26654-v1.0-hybrid gene00414-v1.0-hybrid gene12820-v1.0-hybrid gene26453-v1.0-hybrid gene13934-v1.0-hybrid gene10533-v1.0-hybrid gene17116-v1.0-hybrid
gene05138-v1.0-hybrid gene13894-v1.0-hybrid gene32122-v1.0-hybrid gene34413-v1.0-hybrid gene17703-v1.0-hybrid gene14192-v1.0-hybrid gene34157-v1.0-hybrid gene01152-v1.0-hybrid gene14535-v1.0-hybrid gene16127-v1.0-hybrid gene26522-v1.0-hybrid gene22230-v1.0-hybrid gene17437-v1.0-hybrid gene00922-v1.0-hybrid gene09893-v1.0-hybrid gene11424-v1.0-hybrid gene22226-v1.0-hybrid gene13489-v1.0-hybrid gene22574-v1.0-hybrid gene19949-v1.0-hybrid gene28888-v1.0-hybrid gene30457-v1.0-hybrid gene34728-v1.0-hybrid gene19502-v1.0-hybrid gene06854-v1.0-hybrid
gene20488-v1.0-hybrid gene03266-v1.0-hybrid gene19788-v1.0-hybrid gene12236-v1.0-hybrid gene10520-v1.0-hybrid gene26827-v1.0-hybrid gene10351-v1.0-hybrid gene15287-v1.0-hybrid gene22940-v1.0-hybrid gene24412-v1.0-hybrid gene30079-v1.0-hybrid gene05172-v1.0-hybrid gene02712-v1.0-hybrid gene06422-v1.0-hybrid gene27165-v1.0-hybrid gene07662-v1.0-hybrid gene00960-v1.0-hybrid gene05539-v1.0-hybrid gene03259-v1.0-hybrid gene10592-v1.0-hybrid gene02070-v1.0-hybrid gene26937-v1.0-hybrid gene03362-v1.0-hybrid gene00094-v1.0-hybrid gene14227-v1.0-hybrid
gene08176-v1.0-hybrid gene34003-v1.0-hybrid gene10711-v1.0-hybrid gene22323-v1.0-hybrid gene09356-v1.0-hybrid gene18130-v1.0-hybrid gene28555-v1.0-hybrid gene23683-v1.0-hybrid gene03419-v1.0-hybrid gene31733-v1.0-hybrid gene02071-v1.0-hybrid gene01713-v1.0-hybrid gene08073-v1.0-hybrid gene17090-v1.0-hybrid gene14430-v1.0-hybrid gene06501-v1.0-hybrid gene06581-v1.0-hybrid gene29909-v1.0-hybrid gene31662-v1.0-hybrid gene06401-v1.0-hybrid gene25859-v1.0-hybrid gene27797-v1.0-hybrid gene32632-v1.0-hybrid gene12396-v1.0-hybrid gene07342-v1.0-hybrid
gene25200-v1.0-hybrid gene03391-v1.0-hybrid gene20439-v1.0-hybrid gene03393-v1.0-hybrid gene17141-v1.0-hybrid gene14803-v1.0-hybrid gene09302-v1.0-hybrid gene19816-v1.0-hybrid gene15390-v1.0-hybrid gene07847-v1.0-hybrid gene04899-v1.0-hybrid gene06495-v1.0-hybrid gene01666-v1.0-hybrid gene03111-v1.0-hybrid gene21380-v1.0-hybrid gene17157-v1.0-hybrid gene12941-v1.0-hybrid gene05733-v1.0-hybrid gene16914-v1.0-hybrid gene28015-v1.0-hybrid gene34463-v1.0-hybrid gene17409-v1.0-hybrid gene12938-v1.0-hybrid gene29078-v1.0-hybrid gene00369-v1.0-hybrid
gene05921-v1.0-hybrid gene31306-v1.0-hybrid gene32200-v1.0-hybrid gene15708-v1.0-hybrid gene13179-v1.0-hybrid gene25444-v1.0-hybrid gene32689-v1.0-hybrid gene26831-v1.0-hybrid gene04852-v1.0-hybrid gene15857-v1.0-hybrid gene04265-v1.0-hybrid gene28261-v1.0-hybrid gene31691-v1.0-hybrid gene05424-v1.0-hybrid gene17191-v1.0-hybrid gene19837-v1.0-hybrid gene16575-v1.0-hybrid gene06627-v1.0-hybrid gene08911-v1.0-hybrid gene06100-v1.0-hybrid gene29939-v1.0-hybrid gene22649-v1.0-hybrid gene29328-v1.0-hybrid gene02005-v1.0-hybrid gene22863-v1.0-hybrid
gene34960-v1.0-hybrid gene28767-v1.0-hybrid gene27205-v1.0-hybrid gene31147-v1.0-hybrid gene25610-v1.0-hybrid gene34163-v1.0-hybrid gene31231-v1.0-hybrid gene16796-v1.0-hybrid gene09788-v1.0-hybrid gene30393-v1.0-hybrid gene18486-v1.0-hybrid gene11956-v1.0-hybrid gene22235-v1.0-hybrid gene14945-v1.0-hybrid gene20673-v1.0-hybrid gene24655-v1.0-hybrid gene17287-v1.0-hybrid gene30885-v1.0-hybrid gene09878-v1.0-hybrid gene26148-v1.0-hybrid gene09422-v1.0-hybrid gene22133-v1.0-hybrid gene08816-v1.0-hybrid gene13522-v1.0-hybrid gene34628-v1.0-hybrid
gene01598-v1.0-hybrid gene12229-v1.0-hybrid gene01892-v1.0-hybrid gene14106-v1.0-hybrid gene16065-v1.0-hybrid gene20965-v1.0-hybrid gene21230-v1.0-hybrid gene05389-v1.0-hybrid gene23342-v1.0-hybrid gene19233-v1.0-hybrid gene09997-v1.0-hybrid gene20820-v1.0-hybrid gene29809-v1.0-hybrid gene29402-v1.0-hybrid gene12879-v1.0-hybrid gene22408-v1.0-hybrid gene15951-v1.0-hybrid gene09837-v1.0-hybrid gene34022-v1.0-hybrid gene14363-v1.0-hybrid gene11871-v1.0-hybrid gene16450-v1.0-hybrid gene23409-v1.0-hybrid gene30215-v1.0-hybrid gene02086-v1.0-hybrid
gene34321-v1.0-hybrid gene12502-v1.0-hybrid gene01761-v1.0-hybrid gene32365-v1.0-hybrid gene17020-v1.0-hybrid gene08850-v1.0-hybrid gene21455-v1.0-hybrid gene27463-v1.0-hybrid gene08064-v1.0-hybrid gene00165-v1.0-hybrid gene06286-v1.0-hybrid gene05741-v1.0-hybrid gene27409-v1.0-hybrid gene26786-v1.0-hybrid gene27538-v1.0-hybrid gene30473-v1.0-hybrid gene30374-v1.0-hybrid gene11603-v1.0-hybrid gene20949-v1.0-hybrid gene20922-v1.0-hybrid gene25199-v1.0-hybrid gene00958-v1.0-hybrid gene05901-v1.0-hybrid gene08184-v1.0-hybrid gene34054-v1.0-hybrid
gene28412-v1.0-hybrid gene14856-v1.0-hybrid gene28887-v1.0-hybrid gene03114-v1.0-hybrid gene30362-v1.0-hybrid gene34732-v1.0-hybrid gene01808-v1.0-hybrid gene30102-v1.0-hybrid gene20685-v1.0-hybrid gene12346-v1.0-hybrid gene16303-v1.0-hybrid gene27327-v1.0-hybrid gene21600-v1.0-hybrid gene05911-v1.0-hybrid gene28966-v1.0-hybrid gene02602-v1.0-hybrid gene03341-v1.0-hybrid gene21495-v1.0-hybrid gene10413-v1.0-hybrid gene28778-v1.0-hybrid gene26948-v1.0-hybrid gene03056-v1.0-hybrid gene17707-v1.0-hybrid gene12744-v1.0-hybrid gene18947-v1.0-hybrid
gene24965-v1.0-hybrid gene15939-v1.0-hybrid gene11738-v1.0-hybrid gene29907-v1.0-hybrid gene31828-v1.0-hybrid gene17395-v1.0-hybrid gene30272-v1.0-hybrid gene04210-v1.0-hybrid gene28669-v1.0-hybrid gene15492-v1.0-hybrid gene34796-v1.0-hybrid gene20584-v1.0-hybrid gene19090-v1.0-hybrid gene25353-v1.0-hybrid gene26909-v1.0-hybrid gene30361-v1.0-hybrid gene17743-v1.0-hybrid gene34414-v1.0-hybrid gene28557-v1.0-hybrid gene08664-v1.0-hybrid gene21338-v1.0-hybrid gene22542-v1.0-hybrid gene24048-v1.0-hybrid gene00686-v1.0-hybrid gene23705-v1.0-hybrid
gene05334-v1.0-hybrid gene15657-v1.0-hybrid gene27777-v1.0-hybrid gene05414-v1.0-hybrid gene32256-v1.0-hybrid gene30108-v1.0-hybrid gene08085-v1.0-hybrid gene03429-v1.0-hybrid gene19099-v1.0-hybrid gene17392-v1.0-hybrid gene09498-v1.0-hybrid gene17994-v1.0-hybrid gene27580-v1.0-hybrid gene34183-v1.0-hybrid gene15349-v1.0-hybrid gene29253-v1.0-hybrid gene23311-v1.0-hybrid gene22374-v1.0-hybrid gene14870-v1.0-hybrid gene18015-v1.0-hybrid gene19097-v1.0-hybrid gene16396-v1.0-hybrid gene18002-v1.0-hybrid gene05028-v1.0-hybrid gene07332-v1.0-hybrid
gene21605-v1.0-hybrid gene20631-v1.0-hybrid gene18959-v1.0-hybrid gene05310-v1.0-hybrid gene17744-v1.0-hybrid gene17674-v1.0-hybrid gene24344-v1.0-hybrid gene09954-v1.0-hybrid gene35027-v1.0-hybrid gene02044-v1.0-hybrid gene02730-v1.0-hybrid gene34936-v1.0-hybrid gene21633-v1.0-hybrid gene03136-v1.0-hybrid gene19940-v1.0-hybrid gene25493-v1.0-hybrid gene21853-v1.0-hybrid gene21387-v1.0-hybrid gene05625-v1.0-hybrid gene14065-v1.0-hybrid gene32097-v1.0-hybrid gene28176-v1.0-hybrid gene08588-v1.0-hybrid gene11588-v1.0-hybrid gene27852-v1.0-hybrid
gene13090-v1.0-hybrid gene26702-v1.0-hybrid gene31488-v1.0-hybrid gene03456-v1.0-hybrid gene01944-v1.0-hybrid gene13074-v1.0-hybrid gene34205-v1.0-hybrid gene12752-v1.0-hybrid gene13559-v1.0-hybrid gene13142-v1.0-hybrid gene23924-v1.0-hybrid gene27746-v1.0-hybrid gene05470-v1.0-hybrid gene04450-v1.0-hybrid gene04464-v1.0-hybrid gene03850-v1.0-hybrid gene17602-v1.0-hybrid gene05538-v1.0-hybrid gene32112-v1.0-hybrid gene03312-v1.0-hybrid gene07362-v1.0-hybrid gene13010-v1.0-hybrid gene30897-v1.0-hybrid gene05894-v1.0-hybrid gene23086-v1.0-hybrid
gene22531-v1.0-hybrid gene25143-v1.0-hybrid gene13219-v1.0-hybrid gene21388-v1.0-hybrid gene03011-v1.0-hybrid gene05156-v1.0-hybrid gene02157-v1.0-hybrid gene01493-v1.0-hybrid gene23548-v1.0-hybrid gene22864-v1.0-hybrid gene10742-v1.0-hybrid gene17861-v1.0-hybrid gene15607-v1.0-hybrid gene24813-v1.0-hybrid gene34914-v1.0-hybrid gene29952-v1.0-hybrid gene34711-v1.0-hybrid gene01766-v1.0-hybrid gene06008-v1.0-hybrid gene24557-v1.0-hybrid gene10172-v1.0-hybrid gene34772-v1.0-hybrid gene07473-v1.0-hybrid gene00303-v1.0-hybrid gene17214-v1.0-hybrid
gene12188-v1.0-hybrid gene16454-v1.0-hybrid gene05886-v1.0-hybrid gene00593-v1.0-hybrid gene33973-v1.0-hybrid gene29806-v1.0-hybrid gene11105-v1.0-hybrid gene28075-v1.0-hybrid gene26374-v1.0-hybrid gene07397-v1.0-hybrid gene06290-v1.0-hybrid gene12724-v1.0-hybrid gene20821-v1.0-hybrid gene20592-v1.0-hybrid gene20915-v1.0-hybrid gene07513-v1.0-hybrid gene02272-v1.0-hybrid gene28150-v1.0-hybrid gene05746-v1.0-hybrid gene01793-v1.0-hybrid gene14743-v1.0-hybrid gene24558-v1.0-hybrid gene03846-v1.0-hybrid gene24764-v1.0-hybrid gene12700-v1.0-hybrid
gene12067-v1.0-hybrid gene11961-v1.0-hybrid gene15503-v1.0-hybrid gene28763-v1.0-hybrid gene12025-v1.0-hybrid gene17993-v1.0-hybrid gene25034-v1.0-hybrid gene24409-v1.0-hybrid gene05862-v1.0-hybrid gene34850-v1.0-hybrid gene22422-v1.0-hybrid gene16456-v1.0-hybrid gene29202-v1.0-hybrid gene06664-v1.0-hybrid gene12458-v1.0-hybrid gene05127-v1.0-hybrid gene29124-v1.0-hybrid gene20917-v1.0-hybrid gene04978-v1.0-hybrid gene16744-v1.0-hybrid gene17413-v1.0-hybrid gene27748-v1.0-hybrid gene31916-v1.0-hybrid gene02020-v1.0-hybrid gene12566-v1.0-hybrid
gene03444-v1.0-hybrid gene18663-v1.0-hybrid gene04248-v1.0-hybrid gene03829-v1.0-hybrid gene19591-v1.0-hybrid gene14892-v1.0-hybrid gene16188-v1.0-hybrid gene10460-v1.0-hybrid gene12173-v1.0-hybrid gene21739-v1.0-hybrid gene19190-v1.0-hybrid gene15972-v1.0-hybrid gene06468-v1.0-hybrid gene01062-v1.0-hybrid
